DTTP biosynthesis in Otus sunia

Class: Pyrimidine metabolism. Proteins placed by automatic annotation (unreviewed entries).

Member: thymidylate synthase (EC 2.1.1.45). Genes: ENSOSUG00000015437.1 (A0A8C8BMW8)
  dUMP + (6R)-5,10-methylene-5,6,7,8-tetrahydrofolate = 7,8-dihydrofolate + dTMP [RHEA:12104]
